Pathway: Pentose phosphate pathway - Gallaecimonas pentaromativorans 10A
KEGG pathway gpm00030
Organism: Gallaecimonas pentaromativorans 10A
Projected from a reference pathway through KEGG orthologs, so not all of it need apply to this organism.
Only part of this genome's gene assignments is listed here.
Class: Metabolism > Carbohydrate metabolism

The pentose phosphate pathway is a process of glucose turnover that produces NADPH as reducing equivalents and pentoses as essential parts of nucleotides. There are two different phases in the pathway. One is irreversible oxidative phase in which glucose-6P is converted to ribulose-5P by oxidative decarboxylation, and NADPH is generated. The other is reversible non-oxidative phase in which phosphorylated sugars are interconverted to generate xylulose-5P, ribulose-5P, and ribose-5P. Phosphoribosyl pyrophosphate (PRPP) formed from ribose-5P is an activated compound used in the biosynthesis of histidine and purine/pyrimidine nucleotides. This pathway map also shows the Entner-Doudoroff pathway where 6-P-gluconate is dehydrated and then cleaved into pyruvate and glyceraldehyde-3P.

## Reactions
- alpha-D-Ribose 1-phosphate <=> D-Ribose 5-phosphate (R01057, EC 5.4.2.2). Catalysed by phosphoglucomutase: pgm (AAHF08_08610).
